Pathway: Glycine, serine and threonine metabolism - Rhodoferax ferrireducens
KEGG pathway rfr00260
Organism: Rhodoferax ferrireducens (Prokaryotes > Bacteria > Betaproteobacteria > Rhodoferax)
Derived from the reference map by orthology, which does not show that the pathway is active here.
Class: Metabolism > Amino acid metabolism

Threonine biosynthesis, aspartate => homoserine => threonine (module M00018, complete in this genome):
1) L-Aspartate => 4-Phospho-L-aspartate. ATP + L-Aspartate <=> ADP + 4-Phospho-L-aspartate (R00480, EC 2.7.2.4). Catalysed by aspartate kinase: Rfer_1353.
2) 4-Phospho-L-aspartate => L-Aspartate 4-semialdehyde. L-Aspartate 4-semialdehyde + Orthophosphate + NADP+ <=> 4-Phospho-L-aspartate + NADPH + H+ (R02291, EC 1.2.1.11). Catalysed by aspartate-semialdehyde dehydrogenase: Rfer_1792.
3) L-Aspartate 4-semialdehyde <=> L-Homoserine. L-Homoserine + NAD+ <=> L-Aspartate 4-semialdehyde + NADH + H+ (R01773, EC 1.1.1.3). Catalysed by homoserine dehydrogenase: Rfer_1912. Alternatively: L-Homoserine + NADP+ <=> L-Aspartate 4-semialdehyde + NADPH + H+ (R01775, EC 1.1.1.3). Catalysed by homoserine dehydrogenase: Rfer_1912.
4) L-Homoserine => O-Phospho-L-homoserine. ATP + L-Homoserine <=> ADP + O-Phospho-L-homoserine (R01771, EC 2.7.1.39). Catalysed by phosphoserine / homoserine phosphotransferase: Rfer_0818; homoserine kinase type II: Rfer_1323.
5) O-Phospho-L-homoserine => L-Threonine. O-Phospho-L-homoserine + H2O <=> L-Threonine + Orthophosphate (R01466, EC 4.2.3.1). Catalysed by threonine synthase: Rfer_1913.

Serine biosynthesis, glycerate-3P => serine (module M00020, complete in this genome):
1) 3-Phospho-D-glycerate <=> 3-Phosphonooxypyruvate. 3-Phospho-D-glycerate + NAD+ <=> 3-Phosphonooxypyruvate + NADH + H+ (R01513, EC 1.1.1.95). Catalysed by D-3-phosphoglycerate dehydrogenase / 2-oxoglutarate reductase: Rfer_2996, Rfer_1867.
2) 3-Phosphonooxypyruvate <=> O-Phospho-L-serine. O-Phospho-L-serine + 2-Oxoglutarate <=> 3-Phosphonooxypyruvate + L-Glutamate (R04173, EC 2.6.1.52). Catalysed by phosphoserine aminotransferase: Rfer_1570.
3) O-Phospho-L-serine => L-Serine. O-Phospho-L-serine + H2O <=> L-Serine + Orthophosphate (R00582, EC 3.1.3.3). Catalysed by phosphoserine phosphatase: Rfer_1329; phosphoserine / homoserine phosphotransferase: Rfer_0818.

Glycine cleavage system (module M00621, complete in this genome):
1) Glycine + Lipoylprotein <=> [Protein]-S8-aminomethyldihydrolipoyllysine + CO2 (R03425, EC 1.4.4.2). Catalysed by glycine cleavage system P protein (glycine dehydrogenase): Rfer_3021.
2) [Protein]-S8-aminomethyldihydrolipoyllysine + Tetrahydrofolate <=> Dihydrolipoylprotein + 5,10-Methylenetetrahydrofolate + Ammonia (R04125, EC 2.1.2.10). Catalysed by glycine cleavage system T protein (aminomethyltransferase): Rfer_3019.
3) Dihydrolipoylprotein => Lipoylprotein. Dihydrolipoylprotein + NAD+ <=> Lipoylprotein + NADH + H+ (R03815, EC 1.8.1.4). Catalysed by dihydrolipoyl dehydrogenase: Rfer_2214, Rfer_2319, Rfer_0181.
4) From the substrate of step 2: Glycine + Tetrahydrofolate => Ammonia + 5,10-Methylenetetrahydrofolate. Glycine + Tetrahydrofolate + NAD+ <=> 5,10-Methylenetetrahydrofolate + Ammonia + CO2 + NADH + H+ (R01221, EC 1.4.1.27). Catalysed by glycine cleavage system P protein (glycine dehydrogenase): Rfer_3021; dihydrolipoyl dehydrogenase: Rfer_2214, Rfer_2319, Rfer_0181; glycine cleavage system T protein (aminomethyltransferase): Rfer_3019; glycine cleavage system H protein: Rfer_3020.

Further reactions:
* Glycine <=> L-Serine. 5,10-Methylenetetrahydrofolate + Glycine + H2O <=> Tetrahydrofolate + L-Serine (R00945, EC 2.1.2.1). Catalysed by glycine hydroxymethyltransferase: Rfer_2658.
* L-Serine => Pyruvate. L-Serine <=> Pyruvate + Ammonia (R00220, EC 4.3.1.17, 4.3.1.19). Catalysed by L-serine dehydratase: Rfer_1084; threonine dehydratase: Rfer_0344, Rfer_0733.
* L-Threonine <=> Glycine. L-Threonine <=> Glycine + Acetaldehyde (R00751, EC 4.1.2.48). Catalysed by threonine aldolase: Rfer_3604.
* Glycine <=> L-Allothreonine. L-Allothreonine <=> Glycine + Acetaldehyde (R06171, EC 4.1.2.48). Catalysed by threonine aldolase: Rfer_3604.
* L-Threonine => 2-Oxobutanoate. L-Threonine <=> 2-Oxobutanoate + Ammonia (R00996, EC 4.3.1.19). Catalysed by threonine dehydratase: Rfer_0344, Rfer_0733.
* L-Serine <=> D-Serine (R00589, EC 5.1.1.10). Catalysed by amino-acid racemase: Rfer_3727.
* D-Serine <=> Pyruvate. D-Serine <=> Pyruvate + Ammonia (R00221, EC 4.3.1.18). Catalysed by D-serine dehydratase: Rfer_0929, Rfer_0964.
* L-Serine => Phosphatidylserine. CDP-diacylglycerol + L-Serine <=> CMP + Phosphatidylserine (R01800, EC 2.7.8.8). Catalysed by CDP-diacylglycerol---serine O-phosphatidyltransferase: Rfer_2496, Rfer_3325.
* L-Serine => L-Tryptophan. L-Serine + Indoleglycerol phosphate <=> L-Tryptophan + D-Glyceraldehyde 3-phosphate + H2O (R02722, EC 4.2.1.20). Catalysed by tryptophan synthase alpha chain: Rfer_1787; tryptophan synthase beta chain: Rfer_1788; tryptophan synthase beta chain: Rfer_1328.
* D-Glycerate <=> Hydroxypyruvate. D-Glycerate + NAD+ <=> Hydroxypyruvate + NADH + H+ (R01388, EC 1.1.1.81). Catalysed by glyoxylate/hydroxypyruvate/2-ketogluconate reductase: Rfer_2144; glyoxylate/hydroxypyruvate reductase: Rfer_3829.
* D-Glycerate <=> Hydroxypyruvate. D-Glycerate + NADP+ <=> Hydroxypyruvate + NADPH + H+ (R01392, EC 1.1.1.79, 1.1.1.81). Catalysed by glyoxylate/hydroxypyruvate/2-ketogluconate reductase: Rfer_2144; glyoxylate/hydroxypyruvate reductase: Rfer_3829.
* D-Glycerate => 2-Phospho-D-glycerate. D-Glycerate + ATP <=> 2-Phospho-D-glycerate + ADP (R08572, EC 2.7.1.165). Catalysed by glycerate 2-kinase: Rfer_2329.
* 2-Phospho-D-glycerate <=> 3-Phospho-D-glycerate (R01518, EC 5.4.2.11). Catalysed by 2,3-bisphosphoglycerate-dependent phosphoglycerate mutase: Rfer_1309; 2,3-bisphosphoglycerate-dependent phosphoglycerate mutase: Rfer_0816.

Modules complete in this genome:
* Serine biosynthesis, glycerate-3P => serine (M00020)
* Threonine biosynthesis, aspartate => homoserine => threonine (M00018)
* Glycine cleavage system (M00621)
